Organism: Tripterygium wilfordii
Source: MapMan bin assignment (PLAZA 5.0)

NAC heterodimer (7):
TWI63G0010, TWI38G0738, TWI15G0627, TWI14G1021, TWI60G1714, TWI23G1162, TWI15G1191

Subgroup 2 (3):
TWI15G0273, TWI56G0106, TWI56G1375

Subgroup 3 (2):
TWI12G1303, TWI75G0169

MapMan bin: Protein homeostasis > protein quality control > ribosome-associated chaperone activities
Identifier: 19.1.2
Parent bin: Protein homeostasis > protein quality control
Child terms with annotated genes: Protein homeostasis > protein quality control > ribosome-associated chaperone activities > NAC chaperone heterodimer (7); Protein homeostasis > protein quality control > ribosome-associated chaperone activities > co-chaperone (Jjj1) (3); Protein homeostasis > protein quality control > ribosome-associated chaperone activities > co-chaperone (ZRF) (2)
